Ribosome 50S subunit in Methyloprofundus sp.

Genome GCA_016592635.1 (Gammaproteobacteria); 33 of 33 orthologous groups present.

- RplA, Ribosomal protein L1 (COG0081): methR_P3496 (BCG65651.1, 232 aa)
- RplB, Ribosomal protein L2 (COG0090): methR_P3483 (BCG65638.1, 275 aa)
- RplC, Ribosomal protein L3 (COG0087): methR_P3486 (BCG65641.1, 216 aa)
- RplD, Ribosomal protein L4 (COG0088): methR_P3485 (BCG65640.1, 206 aa)
- RplE, Ribosomal protein L5 (COG0094): methR_P3474 (BCG65629.1, 179 aa)
- RplF, Ribosomal protein L6P/L9E (COG0097): methR_P3471 (BCG65626.1, 177 aa)
- RplI, Ribosomal protein L9 (COG0359): methR_P2714 (BCG64921.1, 149 aa)
- RplJ, Ribosomal protein L10 (COG0244): methR_P3495 (BCG65650.1, 184 aa)
- RplK, Ribosomal protein L11 (COG0080): methR_P3497 (BCG65652.1, 143 aa)
- RplL, Ribosomal protein L7/L12 (COG0222): methR_P3494 (BCG65649.1, 123 aa)
- RplM, Ribosomal protein L13 (COG0102): methR_P3187 (BCG65355.1, 142 aa)
- RplN, Ribosomal protein L14 (COG0093): methR_P3476 (BCG65631.1, 122 aa)
- RplO, Ribosomal protein L15 (COG0200): methR_P3467 (BCG65622.1, 144 aa)
- RplP, Ribosomal protein L16/L10AE (COG0197): methR_P3479 (BCG65634.1, 137 aa)
- RplQ, Ribosomal protein L17 (COG0203): methR_P3460 (BCG65615.1, 126 aa)
- RplR, Ribosomal protein L18 (COG0256): methR_P3470 (BCG65625.1, 117 aa)
- RplS, Ribosomal protein L19 (COG0335): methR_P0435 (BCG62783.1, 114 aa)
- RplT, Ribosomal protein L20 (COG0292): methR_P0213 (BCG62568.1, 120 aa)
- RplU, Ribosomal protein L21 (COG0261): methR_P0145 (BCG62502.1, 108 aa)
- RplV, Ribosomal protein L22 (COG0091): methR_P3481 (BCG65636.1, 113 aa)
- RplW, Ribosomal protein L23 (COG0089): methR_P3484 (BCG65639.1, 98 aa)
- RplX, Ribosomal protein L24 (COG0198): methR_P3475 (BCG65630.1, 104 aa)
- RplY, Ribosomal protein L25 (general stress protein Ctc) (COG1825): methR_P3506 (BCG65657.1, 212 aa)
- RpmA, Ribosomal protein L27 (COG0211): methR_P0146 (BCG62503.1, 85 aa)
- RpmB, Ribosomal protein L28 (COG0227): methR_P3426 (BCG65581.1, 78 aa)
- RpmC, Ribosomal protein L29 (COG0255): methR_P3478 (BCG65633.1, 64 aa)
- RpmD, Ribosomal protein L30/L7E (COG1841): methR_P3468 (BCG65623.1, 61 aa)
- RpmE, Ribosomal protein L31 (COG0254): methR_P0097 (BCG62456.1, 66 aa)
- RpmF, Ribosomal protein L32 (COG0333): methR_P2512 (BCG64720.1, 59 aa)
- RpmG, Ribosomal protein L33 (COG0267): methR_P3427 (BCG65582.1, 51 aa)
- RpmH, Ribosomal protein L34 (COG0230): methR_P3409 (BCG65564.1, 44 aa)
- RpmI, Ribosomal protein L35 (COG0291): methR_P0212 (BCG62567.1, 75 aa)
- RpmJ, Ribosomal protein L36 (COG0257): methR_P3465 (BCG65620.1, 37 aa)
